A KEGG organism pathway
Organism: Geotrypetes seraphini (Gaboon caecilian) (Eukaryotes > Animals > Amphibians > Gymnophiona)
The steps and any description are KEGG's general ones. This genome's genes are matched to them by orthology.

## Reaction sequence 1
1. Pyruvate + Thiamin diphosphate => 2-(alpha-Hydroxyethyl)thiamine diphosphate. Pyruvate + Thiamin diphosphate <=> 2-(alpha-Hydroxyethyl)thiamine diphosphate + CO2 (R00014, EC 1.2.4.1). Catalysed by pyruvate dehydrogenase E1 component subunit alpha: PDHA1 (117362647); pyruvate dehydrogenase E1 component subunit beta: PDHB (117351253).
2. 2-(alpha-Hydroxyethyl)thiamine diphosphate + Enzyme N6-(lipoyl)lysine <=> [Dihydrolipoyllysine-residue acetyltransferase] S-acetyldihydrolipoyllysine + Thiamin diphosphate (R03270, EC 1.2.4.1). Catalysed by pyruvate dehydrogenase E1 component subunit alpha: PDHA1; pyruvate dehydrogenase E1 component subunit beta: PDHB.
3. [Dihydrolipoyllysine-residue acetyltransferase] S-acetyldihydrolipoyllysine => Acetyl-CoA + Enzyme N6-(dihydrolipoyl)lysine. Acetyl-CoA + Enzyme N6-(dihydrolipoyl)lysine <=> CoA + [Dihydrolipoyllysine-residue acetyltransferase] S-acetyldihydrolipoyllysine (R02569, EC 2.3.1.12). Catalysed by pyruvate dehydrogenase E2 component (dihydrolipoyllysine-residue acetyltransferase): DLAT (117347513).
Alternative to steps 1-3: Pyruvate => Acetyl-CoA. Pyruvate + CoA + NAD+ <=> Acetyl-CoA + CO2 + NADH + H+ (R00209, EC 1.2.1.104). Catalysed by pyruvate dehydrogenase E1 component subunit alpha: PDHA1; pyruvate dehydrogenase E1 component subunit beta: PDHB; dihydrolipoyl dehydrogenase: DLD (117367287); pyruvate dehydrogenase E2 component (dihydrolipoyllysine-residue acetyltransferase): DLAT.
4. Enzyme N6-(dihydrolipoyl)lysine <=> Enzyme N6-(lipoyl)lysine. Enzyme N6-(dihydrolipoyl)lysine + NAD+ <=> Enzyme N6-(lipoyl)lysine + NADH + H+ (R07618, EC 1.8.1.4). Catalysed by dihydrolipoyl dehydrogenase: DLD.

## Reaction sequence 2
1. Glycine + Lipoylprotein <=> [Protein]-S8-aminomethyldihydrolipoyllysine + CO2 (R03425, EC 1.4.4.2). Catalysed by glycine cleavage system P protein (glycine dehydrogenase): GLDC (117351094).
2. [Protein]-S8-aminomethyldihydrolipoyllysine + Tetrahydrofolate <=> Dihydrolipoylprotein + 5,10-Methylenetetrahydrofolate + Ammonia (R04125, EC 2.1.2.10). Catalysed by glycine cleavage system T protein (aminomethyltransferase): AMT (117351060).
3. Dihydrolipoylprotein <=> Lipoylprotein. Dihydrolipoylprotein + NAD+ <=> Lipoylprotein + NADH + H+ (R03815, EC 1.8.1.4). Catalysed by dihydrolipoyl dehydrogenase: DLD.
4. From the substrate of step 2: Glycine + Tetrahydrofolate => Ammonia + 5,10-Methylenetetrahydrofolate. Glycine + Tetrahydrofolate + NAD+ <=> 5,10-Methylenetetrahydrofolate + Ammonia + CO2 + NADH + H+ (R01221, EC 1.4.1.27). Catalysed by glycine cleavage system P protein (glycine dehydrogenase): GLDC; dihydrolipoyl dehydrogenase: DLD; glycine cleavage system T protein (aminomethyltransferase): AMT; glycine cleavage system H protein: GCSH (117358783).

## Reaction sequence 3
1. Octanoyl-[acp] => [Glycine cleavage system H]-N6-octanoyl-L-lysine. Octanoyl-[acp] + Glycine cleavage system H <=> [Glycine cleavage system H]-N6-octanoyl-L-lysine + Acyl-carrier protein (R12428, EC 2.3.1.181). Catalysed by lipoyl(octanoyl) transferase 2: LIPT2 (117363208).
2. [Glycine cleavage system H]-N6-octanoyl-L-lysine => Dihydrolipoylprotein. [Glycine cleavage system H]-N6-octanoyl-L-lysine + [Fe-S] cluster scaffold protein carrying a [4Fe-4S]2+ cluster + 2 S-Adenosyl-L-methionine + 2 Reduced [2Fe-2S] ferredoxin + 8 H+ <=> Dihydrolipoylprotein + [Fe-S] cluster scaffold protein + 2 Hydrogen sulfide + 4 Fe2+ + 2 L-Methionine + 2 5'-Deoxyadenosine + 2 Oxidized [2Fe-2S] ferredoxin (R12424, EC 2.8.1.8). Catalysed by lipoyl synthase: LIAS (117361680).
3. Dihydrolipoylprotein => Enzyme N6-(dihydrolipoyl)lysine. Dihydrolipoylprotein + Lipoyl-carrier protein E2 <=> Glycine cleavage system H + Enzyme N6-(dihydrolipoyl)lysine (R12432, EC 2.3.1.204). Catalysed by lipoyltransferase 1: LIPT1 (117354942).

## Reaction sequence 4
1. Octanoyl-[acp] => [Lipoyl-carrier protein E2]-N6-octanoyl-L-lysine. Octanoyl-[acp] + Lipoyl-carrier protein E2 <=> [Lipoyl-carrier protein E2]-N6-octanoyl-L-lysine + Acyl-carrier protein (R12427, EC 2.3.1.181). Catalysed by lipoyltransferase 1: LIPT1.
2. [Lipoyl-carrier protein E2]-N6-octanoyl-L-lysine => Enzyme N6-(dihydrolipoyl)lysine. [Lipoyl-carrier protein E2]-N6-octanoyl-L-lysine + [Fe-S] cluster scaffold protein carrying a [4Fe-4S]2+ cluster + 2 S-Adenosyl-L-methionine + 2 Reduced [2Fe-2S] ferredoxin + 8 H+ <=> Enzyme N6-(dihydrolipoyl)lysine + [Fe-S] cluster scaffold protein + 2 Hydrogen sulfide + 4 Fe2+ + 2 L-Methionine + 2 5'-Deoxyadenosine + 2 Oxidized [2Fe-2S] ferredoxin (R12423, EC 2.8.1.8). Catalysed by lipoyl synthase: LIAS.
3. From the substrate of step 1: Octanoyl-[acp] => [Glycine cleavage system H]-N6-octanoyl-L-lysine. Reaction R12428 (LIPT2), as in step 1 of reaction sequence 3.
4. [Glycine cleavage system H]-N6-octanoyl-L-lysine => Dihydrolipoylprotein. Reaction R12424 (LIAS), as in step 2 of reaction sequence 3.

## Further reactions
Links Enzyme N6-(dihydrolipoyl)lysine + 2-Methylpropanoyl-CoA and [Dihydrolipoyllysine-residue (2-methylpropanoyl)transferase] S-(2-methylpropanoyl)dihydrolipoyllysine. 2-Methylpropanoyl-CoA + Enzyme N6-(dihydrolipoyl)lysine <=> CoA + [Dihydrolipoyllysine-residue (2-methylpropanoyl)transferase] S-(2-methylpropanoyl)dihydrolipoyllysine (R02662, EC 2.3.1.168). Catalysed by 2-oxoisovalerate dehydrogenase E2 component (dihydrolipoyl transacylase): DBT (117346518).
Links Enzyme N6-(dihydrolipoyl)lysine + (S)-2-Methylbutanoyl-CoA and [Dihydrolipoyllysine-residue (2-methylpropanoyl)transferase] S-(2-methylbutanoyl)dihydrolipoyllysine. (S)-2-Methylbutanoyl-CoA + Enzyme N6-(dihydrolipoyl)lysine <=> CoA + [Dihydrolipoyllysine-residue (2-methylpropanoyl)transferase] S-(2-methylbutanoyl)dihydrolipoyllysine (R03174, EC 2.3.1.168). Catalysed by 2-oxoisovalerate dehydrogenase E2 component (dihydrolipoyl transacylase): DBT.
Links Enzyme N6-(dihydrolipoyl)lysine + 3-Methylbutanoyl-CoA and [Dihydrolipoyllysine-residue (2-methylpropanoyl)transferase] S-(3-methylbutanoyl)dihydrolipoyllysine. 3-Methylbutanoyl-CoA + Enzyme N6-(dihydrolipoyl)lysine <=> CoA + [Dihydrolipoyllysine-residue (2-methylpropanoyl)transferase] S-(3-methylbutanoyl)dihydrolipoyllysine (R04097, EC 2.3.1.168). Catalysed by 2-oxoisovalerate dehydrogenase E2 component (dihydrolipoyl transacylase): DBT.
2-Oxoglutarate + Thiamin diphosphate => 3-Carboxy-1-hydroxypropyl-ThPP. 2-Oxoglutarate + Thiamin diphosphate <=> 3-Carboxy-1-hydroxypropyl-ThPP + CO2 (R00621, EC 1.2.4.2). Catalysed by 2-oxoglutarate dehydrogenase E1 component: OGDHL (117359737), OGDH (117362146).
3-Carboxy-1-hydroxypropyl-ThPP + Enzyme N6-(lipoyl)lysine <=> [Dihydrolipoyllysine-residue succinyltransferase] S-succinyldihydrolipoyllysine + Thiamin diphosphate (R03316, EC 1.2.4.2). Catalysed by 2-oxoglutarate dehydrogenase E1 component: OGDHL, OGDH.
Links Thiamin diphosphate + 3-Methyl-2-oxobutanoic acid and 2-Methyl-1-hydroxypropyl-ThPP. 3-Methyl-2-oxobutanoic acid + Thiamin diphosphate <=> 2-Methyl-1-hydroxypropyl-ThPP + CO2 (R07599, EC 1.2.4.4). Catalysed by 2-oxoisovalerate dehydrogenase E1 component subunit alpha: BCKDHA (117365063); 2-oxoisovalerate dehydrogenase E1 component subunit beta: BCKDHB (117358066).
Links 2-Methyl-1-hydroxypropyl-ThPP + Enzyme N6-(lipoyl)lysine and Thiamin diphosphate + [Dihydrolipoyllysine-residue (2-methylpropanoyl)transferase] S-(2-methylpropanoyl)dihydrolipoyllysine. 2-Methyl-1-hydroxypropyl-ThPP + Enzyme N6-(lipoyl)lysine <=> [Dihydrolipoyllysine-residue (2-methylpropanoyl)transferase] S-(2-methylpropanoyl)dihydrolipoyllysine + Thiamin diphosphate (R07600, EC 1.2.4.4). Catalysed by 2-oxoisovalerate dehydrogenase E1 component subunit alpha: BCKDHA; 2-oxoisovalerate dehydrogenase E1 component subunit beta: BCKDHB.
Links Thiamin diphosphate + 4-Methyl-2-oxopentanoate and 3-Methyl-1-hydroxybutyl-ThPP. 4-Methyl-2-oxopentanoate + Thiamin diphosphate <=> 3-Methyl-1-hydroxybutyl-ThPP + CO2 (R07601, EC 1.2.4.4). Catalysed by 2-oxoisovalerate dehydrogenase E1 component subunit alpha: BCKDHA; 2-oxoisovalerate dehydrogenase E1 component subunit beta: BCKDHB.
Links 3-Methyl-1-hydroxybutyl-ThPP + Enzyme N6-(lipoyl)lysine and Thiamin diphosphate + [Dihydrolipoyllysine-residue (2-methylpropanoyl)transferase] S-(3-methylbutanoyl)dihydrolipoyllysine. 3-Methyl-1-hydroxybutyl-ThPP + Enzyme N6-(lipoyl)lysine <=> [Dihydrolipoyllysine-residue (2-methylpropanoyl)transferase] S-(3-methylbutanoyl)dihydrolipoyllysine + Thiamin diphosphate (R07602, EC 1.2.4.4). Catalysed by 2-oxoisovalerate dehydrogenase E1 component subunit alpha: BCKDHA; 2-oxoisovalerate dehydrogenase E1 component subunit beta: BCKDHB.
Links Thiamin diphosphate + (S)-3-Methyl-2-oxopentanoic acid and 2-Methyl-1-hydroxybutyl-ThPP. (S)-3-Methyl-2-oxopentanoic acid + Thiamin diphosphate <=> 2-Methyl-1-hydroxybutyl-ThPP + CO2 (R07603, EC 1.2.4.4). Catalysed by 2-oxoisovalerate dehydrogenase E1 component subunit alpha: BCKDHA; 2-oxoisovalerate dehydrogenase E1 component subunit beta: BCKDHB.
Links 2-Methyl-1-hydroxybutyl-ThPP + Enzyme N6-(lipoyl)lysine and Thiamin diphosphate + [Dihydrolipoyllysine-residue (2-methylpropanoyl)transferase] S-(2-methylbutanoyl)dihydrolipoyllysine. 2-Methyl-1-hydroxybutyl-ThPP + Enzyme N6-(lipoyl)lysine <=> [Dihydrolipoyllysine-residue (2-methylpropanoyl)transferase] S-(2-methylbutanoyl)dihydrolipoyllysine + Thiamin diphosphate (R07604, EC 1.2.4.4). Catalysed by 2-oxoisovalerate dehydrogenase E1 component subunit alpha: BCKDHA; 2-oxoisovalerate dehydrogenase E1 component subunit beta: BCKDHB.
Thiamin diphosphate + 2-Oxoadipate => 4-Carboxy-1-hydroxybutyryl-ThPP. 2-Oxoadipate + Thiamin diphosphate <=> 4-Carboxy-1-hydroxybutyryl-ThPP + CO2 (R13166, EC 1.2.4.-). Catalysed by 2-oxoadipate dehydrogenase E1 component: DHTKD1 (117366798).
4-Carboxy-1-hydroxybutyryl-ThPP + Enzyme N6-(lipoyl)lysine <=> [Dihydrolipoyllysine-residue succinyltransferase] S-glutaryldihydrolipoyllysine + Thiamin diphosphate (R13167, EC 1.2.4.-). Catalysed by 2-oxoadipate dehydrogenase E1 component: DHTKD1.
[Dihydrolipoyllysine-residue succinyltransferase] S-glutaryldihydrolipoyllysine => Enzyme N6-(dihydrolipoyl)lysine + Glutaryl-CoA. Glutaryl-CoA + Enzyme N6-(dihydrolipoyl)lysine <=> CoA + [Dihydrolipoyllysine-residue succinyltransferase] S-glutaryldihydrolipoyllysine (R02571, EC 2.3.1.61). Catalysed by 2-oxoglutarate dehydrogenase E2 component (dihydrolipoamide succinyltransferase): DLST (117363421).
[Dihydrolipoyllysine-residue succinyltransferase] S-succinyldihydrolipoyllysine => Succinyl-CoA + Enzyme N6-(dihydrolipoyl)lysine. Succinyl-CoA + Enzyme N6-(dihydrolipoyl)lysine <=> CoA + [Dihydrolipoyllysine-residue succinyltransferase] S-succinyldihydrolipoyllysine (R02570, EC 2.3.1.61). Catalysed by 2-oxoglutarate dehydrogenase E2 component (dihydrolipoamide succinyltransferase): DLST.
Lipoyl-AMP => Enzyme N6-(lipoyl)lysine. Lipoyl-AMP + Lipoyl-carrier protein E2 <=> Enzyme N6-(lipoyl)lysine + AMP (R12450). Catalysed by lipoyltransferase 1: LIPT1.

Name of this pathway: Lipoic acid metabolism - Geotrypetes seraphini (Gaboon caecilian)
KEGG pathway gsh00785
Class: Metabolism > Metabolism of cofactors and vitamins

## Modules complete in this genome
Glycine cleavage system (M00621)
Pyruvate oxidation, pyruvate => acetyl-CoA (M00307)
Lipoic acid biosynthesis, eukaryotes, octanoyl-ACP => dihydrolipoyl-H (M00882)
Lipoic acid biosynthesis, animals and bacteria, octanoyl-ACP => dihydrolipoyl-H => dihydrolipoyl-E2 (M00883)
